Fructose and mannose metabolism in Geofilum rubicundum JCM 15548
Subsystem of EMBL GEMs Geofilum rubicundum JCM 15548, a genome-scale metabolic model of Geofilum rubicundum JCM 15548. It holds 3 reactions and 2 genes.
The model file names no subsystems; reactions are grouped by the subsystem or pathway that their identifiers have in BiGG, VMH, KEGG or MetaCyc, so a group may be only a fragment of its pathway.

1. Mannose 1 phosphate guanylyltransferase (MAN1PT), EC 2.7.7.13
   GTP + H+ + D-Mannose 1-phosphate => GDP-D-mannose + Diphosphate  (cytosol)
   Genes: WP_062127345.1

2. L-rhamnose transport via proton symport (RMNt)
   H+ [extracellular space] + L-Rhamnose [extracellular space] => H+ [cytosol] + L-Rhamnose [cytosol]
   Genes: WP_062123739.1

3. D sorbitol dehydrogenase  D fructose producing (SBTD_D2), EC 1.1.1.15
   Nicotinamide adenine dinucleotide + D-Sorbitol => D-Fructose + H+ + Nicotinamide adenine dinucleotide - reduced  (cytosol)